XMP biosynthesis via de novo pathway in Candidatus Borkfalkia ceftriaxoniphila

Class: Purine metabolism. Proteins placed by automatic annotation (unreviewed entries).

Sub-pathway: XMP from IMP
Step 1 of 1: IMP dehydrogenase (EC 1.1.1.205). Genes: guaB (ESZ91_00550, A0A4Q2KAF0)
  IMP + NAD(+) + H2O = XMP + NADH + H(+) [RHEA:11708]
